Lipid metabolism > glycerolipid biosynthesis > phosphatidate > plastidial phosphatidate biosynthesis > lysophosphatidate acyltransferase (ATS2)
Anthoceros agrestis, MapMan bin assignment (PLAZA 5.0)

Identifier: 5.2.1.1.3
Parent bin: Lipid metabolism > glycerolipid biosynthesis > phosphatidate > plastidial phosphatidate biosynthesis

Genes assigned to this bin (1):
- AagrBONN_evm.TU.Sc2ySwM_368.2656
